ABC transporters - Nothoprocta perdicaria (Chilean tinamou)
KEGG pathway npd02010
Organism: Nothoprocta perdicaria (Chilean tinamou) (Eukaryotes > Animals > Birds > Palaeognathae)
Derived from the reference map by orthology, which does not show that the pathway is active here.
Class: Environmental Information Processing > Membrane transport

Genes:
  CFTR (112942325): cystic fibrosis transmembrane conductance regulator [K05031; EC 5.6.1.6]
  ABCC8 (112948837): ATP-binding cassette subfamily C (CFTR/MRP) member 8 [K05032]
  ABCC9 (112944371): ATP-binding cassette sub-family C member 9 [K05033]
  ABCA7 (112946820): ATP-binding cassette, subfamily A (ABC1), member 1 [K05641]
  ABCA1 (112956409): ATP-binding cassette, subfamily A (ABC1), member 1 [K05641]
  ABCA2 (112956051): ATP-binding cassette, subfamily A (ABC1), member 2 [K05642]
  ABCA3 (112953413): ATP-binding cassette, subfamily A (ABC1), member 3 [K05643]
  ABCA4 (112946134): ATP-binding cassette, subfamily A (ABC1), member 4 [K05644]
  ABCA12 (112954757): ATP-binding cassette sub-family A member 12 [K05646]
  ABCA13 (112946531): ATP binding cassette, subfamily A (ABC1), member 13 [K05647]
  ABCA5 (112953649): ATP-binding cassette, subfamily A (ABC1), member 5 [K05648]
  112954976: antigen peptide transporter 2-like [K05654; EC 7.4.2.14]
  ABCB9 (112945814): ATP-binding cassette, subfamily B (MDR/TAP), member 9 [K05656]
  ABCB10 (112959378): ATP-binding cassette, subfamily B (MDR/TAP), member 10 [K05657]
  112947366: phosphatidylcholine translocator ABCB4-like isoform X1 [K05658; EC 7.6.2.2]
  112947344: multidrug resistance protein 1-like isoform X1 [K05659; EC 7.6.2.2]
  ABCB5 (112952143): ATP-binding cassette, subfamily B (MDR/TAP), member 5 [K05660]
  ABCB6 (112954224): ATP-binding cassette, subfamily B (MDR/TAP), member 6 [K05661]
  ABCB7 (112946951): ATP-binding cassette, subfamily B (MDR/TAP), member 7 [K05662]
  ABCB11 (112954870): bile salt export pump [K05664]
  112959878: multidrug resistance-associated protein 1 isoform X1 [K05665; EC 7.6.2.3]
  ABCC2 (112957172): ATP-binding cassette, subfamily C (CFTR/MRP), member 2 [K05666]
  ABCC3 (112953713): ATP-binding cassette, subfamily C (CFTR/MRP), member 3 [K05667]
  ABCC5 (112952334): ATP-binding cassette, subfamily C (CFTR/MRP), member 5 [K05668]
  112959879: ATP-binding cassette, subfamily C (CFTR/MRP), member 6 [K05669]
  112957882: ATP-binding cassette, subfamily C (CFTR/MRP), member 13 [K05670]
  ABCC12 (112944982): ATP-binding cassette, subfamily C (CFTR/MRP), member 12 [K05672]
  ABCC4 (112948244): ATP-binding cassette, subfamily C (CFTR/MRP), member 4 [K05673]
  ABCC10 (112957557): ATP-binding cassette, subfamily C (CFTR/MRP), member 10 [K05674]
  ABCD2 (112953354): ATP-binding cassette sub-family D member 2 [K05676; EC 7.6.2.4]
  ABCD3 (112946210): ATP-binding cassette sub-family D member 3 [K05677; EC 7.6.2.4]
  ABCD4 (112957966): ATP-binding cassette sub-family D member 4 isoform X1 [K05678; EC 7.6.2.8]
  ABCG1 (112944684): ATP-binding cassette, subfamily G (WHITE), member 1 [K05679]
  ABCG4 (112948756): ATP-binding cassette, subfamily G (WHITE), member 4 [K05680]
  ABCG2 (112948962): ATP-binding cassette sub-family G member 2 isoform X1 [K05681]
  112957204: ATP-binding cassette sub-family G member 2-like [K05681]
  ABCG5 (112953223): ATP-binding cassette, subfamily G (WHITE), member 5 (sterolin 1) [K05683]
  ABCG8 (112953224): ATP-binding cassette, subfamily G (WHITE), member 8 (sterolin 2) [K05684]
  DEFB1 (112948689): beta-defensin 1 [K23125]
